L-histidine degradation into L-glutamate in Acetomicrobium hydrogeniformans ATCC BAA-1850

Class: Amino-acid degradation. Proteins placed by automatic annotation (unreviewed entries).

Sub-pathway: N-formimidoyl-L-glutamate from L-histidine
Step 1 of 3: histidine ammonia-lyase (EC 4.3.1.3). Genes: hutH (HMPREF1705_03309, A0A0T5XCI1)
  L-histidine = trans-urocanate + NH4(+) [RHEA:21232]
Step 2 of 3: urocanate hydratase (EC 4.2.1.49). Genes: HMPREF1705_02691 (A0A0T5X841)
  4-imidazolone-5-propanoate = trans-urocanate + H2O [RHEA:13101]
Step 3 of 3: imidazolonepropionase (EC 3.5.2.7). Genes: hutI (HMPREF1705_03312, A0A0T5XCF3)
  4-imidazolone-5-propanoate + H2O = N-formimidoyl-L-glutamate [RHEA:23660]

Not placed at a step:
Other members. Genes: HMPREF1705_03311 (A0A0T5XCF4)
